Path2Models BMID000000142423: Vitamin B6 metabolism
Organism: Candidatus Blochmannia chromaiodes str. 640
10 reactions and 6 genes.
The model assigns no subsystems; reactions are grouped by the KEGG pathway of their KEGG reaction, so a group may be only a fragment of its pathway. Arrows are two-way because the pipeline did not curate directions.

- H2O + dioxygen + pyridoxaminium(1+) ⇌ NH4(+) + hydrogen peroxide + pyridoxal in the intracellular. Pyridoxamine:oxygen oxidoreductase (deaminating) (EC 1.4.3.5), encoded by BCHRO640_392.
- H2O + pyridoxamine 5'-phosphate(1-) + dioxygen ⇌ NH4(+) + pyridoxal 5'-phosphate + hydrogen peroxide in the intracellular. Pyridoxamine-5'-phosphate:oxygen oxidoreductase (deaminating) (EC 1.4.3.5), encoded by BCHRO640_392.
- dioxygen + pyridoxine 5'-phosphate(2-) ⇌ pyridoxal 5'-phosphate + hydrogen peroxide in the intracellular. Pyridoxine 5-phosphate:oxygen oxidoreductase (EC 1.4.3.5), encoded by BCHRO640_392.
- dioxygen + pyridoxine ⇌ hydrogen peroxide + pyridoxal in the intracellular. Pyridoxine:oxygen oxidoreductase (deaminating) (EC 1.1.3.12, 1.4.3.5), encoded by BCHRO640_392.
- H(+) + pyridoxal + NADPH ⇌ pyridoxine + NADP(+) in the intracellular. Pyridoxine:NADP+ 4-oxidoreductase (EC 1.1.1.65), encoded by BCHRO640_392.
- 2 H(+) + NADH(2-) + (2S)-2-amino-3-oxo-4-(phosphonatooxy)butanoate ⇌ 4-(phosphonooxy)-L-threonine + NAD(+) in the intracellular. NAD-dependent threonine 4-phosphate dehydrogenase (EC 1.1.1.262), encoded by BCHRO640_132.
- H(+) + NADH(2-) + (R)-3-hydroxy-2-oxo-4-(phosphonatoooxy)butanoate ⇌ 4-O-phosphonato-D-erythronate(3-) + NAD(+) in the intracellular. 4-phospho-D-erythronate:NAD+ 2-oxidoreductase (EC 1.1.1.290), encoded by BCHRO640_528.
- H2O + 4-(phosphonooxy)-L-threonine ⇌ 4-hydroxy-L-threonine + phosphate in the intracellular. O-Phospho-4-hydroxy-L-threonine phospho-lyase (adding water) (EC 4.2.3.1), encoded by BCHRO640_118.
- 2-oxoglutarate + 4-(phosphonooxy)-L-threonine ⇌ (R)-3-hydroxy-2-oxo-4-(phosphonatoooxy)butanoate + L-glutamate in the intracellular. O-Phospho-4-hydroxy-L-threonine:2-oxoglutarate aminotransferase (EC 2.6.1.52), encoded by BCHRO640_405.
- H(+) + 2 H2O + pyridoxine 5'-phosphate(2-) + phosphate ⇌ 3-ammonio-2-oxopropyl phosphate(1-) + 1-deoxy-D-xylulose 5-phosphate(2-) in the intracellular. pyridoxine 5'-phosphate synthase (EC 2.6.99.2), encoded by BCHRO640_574.